# beta-Lactam resistance - Moraxella veridica
KEGG pathway mvf01501
Organism: Moraxella veridica (Prokaryotes > Bacteria > other Gammaproteobacteria > Moraxella)
Derived from the reference map by orthology, which does not show that the pathway is active here.
Only part of this genome's gene assignments is listed here.
Class: Human Diseases > Drug resistance: antimicrobial

## Interactions and regulation (reference wiring, genes placed by orthology)
- beta-Lactam antibiotics inhibits ACE1C5_09270 [ftsI] and ACE1C5_02015 [acrA].
- beta-Lactam antibiotics indirectly activates oppB group (oppB, oppC, oppD, oppF).
- oppB group indirectly activates nagZ.

## Genes
- nagZ (ACE1C5_00905): beta-N-acetylhexosaminidase [K01207; EC 3.2.1.52]
- ACE1C5_02015: efflux RND transporter periplasmic adaptor subunit [K03585]
- ACE1C5_09270: peptidoglycan D,D-transpeptidase FtsI family protein [K03587; EC 3.4.16.4]
- oppF (ACE1C5_02345): oligopeptide transport system ATP-binding protein [K10823]
- oppB (ACE1C5_02360): oligopeptide transport system permease protein [K15581]
- oppC (ACE1C5_02355): oligopeptide transport system permease protein [K15582]
- oppD (ACE1C5_02350): oligopeptide transport system ATP-binding protein [K15583]
